Organism: Spirodela polyrhiza
Source: MapMan bin assignment (PLAZA 5.0)

Core oscillator protein (2):
Spipo17G0023300, Spipo1G0078300

Transcriptional CCA1 coregulator (1):
Spipo13G0027300

Evening oscillator protein (1):
Spipo0G0012200

Time-of-day-dependent expressed repressor (3):
Spipo16G0014400, Spipo22G0033900, Spipo4G0107400

Morning element (5):
Spipo16G0032100, Spipo1G0044100, Spipo9G0000600, Spipo4G0057000, Spipo7G0048200

Evening element (8):
Spipo22G0004400, Spipo14G0012700, Spipo6G0067500, Spipo5G0048300, Spipo3G0022800, Spipo2G0024500, Spipo21G0028200, Spipo29G0025300

Regulator (3):
Spipo24G0015000 Spipo2G0069300 Spipo3G0096300

Regulator (1):
Spipo16G0019900

Light-dependent regulator (1):
Spipo1G0061900

MapMan bin: Multi-process regulation > circadian clock system
Identifier: 27.1
Parent bin: Multi-process regulation
Child terms with annotated genes: Multi-process regulation > circadian clock system > core oscillator protein (LHY/CCA1) (2); Multi-process regulation > circadian clock system > transcriptional CCA1 coregulator (CSU4) (1); Multi-process regulation > circadian clock system > evening oscillator protein (TOC1) (1); Multi-process regulation > circadian clock system > time-of-day-dependent expressed repressor (PRR) (3); Multi-process regulation > circadian clock system > morning element regulation (5); Multi-process regulation > circadian clock system > evening element regulation (8); Multi-process regulation > circadian clock system > circadian clock regulator (TIC) (3); Multi-process regulation > circadian clock system > circadian clock regulator (FIO1) (1); Multi-process regulation > circadian clock system > light-dependent circadian clock regulator (XCT) (1)
